Mureine biosynthesis in Halioglobus maricola IMCC14385

Genome GCF_009388985.1 (Gammaproteobacteria); 10 of 11 orthologous groups present.

- MurA, UDP-N-acetylglucosamine enolpyruvyl transferase (COG0766; EC 2.5.1.7): EY643_RS04480 (WP_152661064.1, 420 aa), EY643_RS16670 (WP_153240299.1, 426 aa)
  phosphoenolpyruvate + UDP-N-acetyl-alpha-D-glucosamine = UDP-N-acetyl-3-O-(1-carboxyvinyl)-alpha-D-glucosamine + phosphate
- MurB, UDP-N-acetylmuramate dehydrogenase (COG0812; 1.3.1.98): EY643_RS10895 (WP_205743036.1, 340 aa)
  UDP-N-acetyl-alpha-D-muramate + NADP(+) = UDP-N-acetyl-3-O-(1-carboxyvinyl)-alpha-D-glucosamine + NADPH + H(+)
- MurC, UDP-N-acetylmuramate-alanine ligase (COG0773; EC 6.3.2.8): EY643_RS04625 (WP_240732886.1, 466 aa), EY643_RS16335 (WP_240732917.1, 441 aa)
  UDP-N-acetyl-alpha-D-muramate + L-alanine + ATP = UDP-N-acetyl-alpha-D-muramoyl-L-alanine + ADP + phosphate + H(+)
- MurD, UDP-N-acetylmuramoylalanine-D-glutamate ligase (COG0771; EC 6.3.2.9): EY643_RS04610 (WP_152661087.1, 451 aa)
  UDP-N-acetyl-alpha-D-muramoyl-L-alanine + D-glutamate + ATP = UDP-N-acetyl-alpha-D-muramoyl-L-alanyl-D-glutamate + ADP + phosphate + H(+)
- MurE, UDP-N-acetylmuramyl tripeptide synthase (COG0769; EC 6.3.2.13): EY643_RS04595 (WP_152661084.1, 489 aa)
  UDP-N-acetyl-alpha-D-muramoyl-L-alanyl-D-glutamate + meso-2,6-diaminopimelate + ATP = UDP-N-acetyl-alpha-D-muramoyl-L-alanyl-gamma-D-glutamyl-meso-2,6-diaminopimelate + ADP + phosphate + H(+)
- MurF, UDP-N-acetylmuramyl pentapeptide synthase (COG0770; EC 6.3.2.10): EY643_RS04600 (WP_152661085.1, 456 aa)
  UDP-N-acetyl-alpha-D-muramoyl-L-alanyl-gamma-D-glutamyl-L-lysine + D-alanyl-D-alanine + ATP = UDP-N-acetyl-alpha-D-muramoyl-L-alanyl-gamma-D-glutamyl-L-lysyl-D-alanyl-D-alanine + ADP + phosphate + H(+)
- Rfe, UDP-N-acetylmuramyl pentapeptide phosphotransferase/UDP-N-acetylglucosamine-1-phosphate transferase (COG0472; EC 2.7.8.13): EY643_RS02595 (WP_152660742.1, 339 aa), EY643_RS04605 (WP_152661086.1, 360 aa), EY643_RS06570 (WP_152661445.1, 339 aa)
  UDP-N-acetyl-alpha-D-muramoyl-L-alanyl-gamma-D-glutamyl-L-lysyl-D-alanyl-D-alanine + di-trans,octa-cis-undecaprenyl phosphate = Mur2Ac(oyl-L-Ala-gamma-D-Glu-L-Lys-D-Ala-D-Ala)-di-trans,octa-cis-undecaprenyl diphosphate + UMP
- MurG, UDP-N-acetylglucosamine:LPS N-acetylglucosamine transferase (COG0707; EC 2.4.1.227): EY643_RS04620 (WP_152661088.1, 362 aa)
  Mur2Ac(oyl-L-Ala-gamma-D-Glu-L-Lys-D-Ala-D-Ala)-di-trans,octa-cis-undecaprenyl diphosphate + UDP-N-acetyl-alpha-D-glucosamine = beta-D-GlcNAc-(1->4)-Mur2Ac(oyl-L-Ala-gamma-D-Glu-L-Lys-D-Ala-D-Ala)-di-trans,octa-cis-undecaprenyl diphosphate + UDP + H(+)
- DdlA, D-alanine-D-alanine ligase (COG1181; EC 6.3.2.4): EY643_RS04630 (WP_152661090.1, 307 aa)
  2 D-alanine + ATP = D-alanyl-D-alanine + ADP + phosphate + H(+)
- Alr, Alanine racemase (COG0787; EC 5.1.1.1): EY643_RS06105 (WP_152661361.1, 360 aa)
  L-alanine = D-alanine
Not found in this genome: MurI (COG0796)
